MapMan bin: RNA processing > RNA modification > tRNA methylation
Species: Cenchrus purpureus
Database: MapMan bin assignment (PLAZA 5.0)
Identifier: 16.5.7
Parent bin: RNA processing > RNA modification
Child terms with annotated genes: RNA processing > RNA modification > tRNA methylation > TRM6-TRM61 tRNA adenosine-methyltransferase complex (4); RNA processing > RNA modification > tRNA methylation > tRNA guanosine-methyltransferase (TRM5) (4); RNA processing > RNA modification > tRNA methylation > tRNA guanosine-methyltransferase (TRM10) (3); RNA processing > RNA modification > tRNA methylation > tRNA adenosine-methyltransferase (TRM13) (4); RNA processing > RNA modification > tRNA methylation > tRNA cytidine-methyltransferase (TRM140) (3); RNA processing > RNA modification > tRNA methylation > TRM7-TRM732/TRM734 tRNA cytidine/guanosine-methyltransferase complex (7); RNA processing > RNA modification > tRNA methylation > TRM8-TRM82 tRNA guanosine-methyltransferase complex (5); RNA processing > RNA modification > tRNA methylation > TRM9-TRM112 tRNA uridine-methyltransferase complex (5); RNA processing > RNA modification > tRNA methylation > TRM11-TRM112 tRNA guanosine-methyltransferase complex (4); RNA processing > RNA modification > tRNA methylation > tRNA guanosine-methyltransferase (TRM1) (3); RNA processing > RNA modification > tRNA methylation > tRNA uridine-methyltransferase (TRM2) (5); RNA processing > RNA modification > tRNA methylation > tRNA guanosine-methyltransferase (TRM3) (1); RNA processing > RNA modification > tRNA methylation > tRNA cytidine-methyltransferase (TRM4) (4)

RNA processing > RNA modification > tRNA methylation > TRM6-TRM61 tRNA adenosine-methyltransferase complex (4):
GWHGAORA062684, GWHGAORA023469, GWHGAORA021829, GWHGAORA062658

RNA processing > RNA modification > tRNA methylation > tRNA guanosine-methyltransferase (TRM5) (4):
- GWHGAORA024320
- GWHGAORA024349
- GWHGAORA032779
- GWHGAORA059751

RNA processing > RNA modification > tRNA methylation > tRNA guanosine-methyltransferase (TRM10) (3):
- GWHGAORA025102
- GWHGAORA060574
- GWHGAORA060542

RNA processing > RNA modification > tRNA methylation > tRNA adenosine-methyltransferase (TRM13) (4):
GWHGAORA020428, GWHGAORA050314, GWHGAORA020377, GWHGAORA020395

RNA processing > RNA modification > tRNA methylation > tRNA cytidine-methyltransferase (TRM140) (3):
- GWHGAORA026194
- GWHGAORA026743
- GWHGAORA054371

RNA processing > RNA modification > tRNA methylation > TRM7-TRM732/TRM734 tRNA cytidine/guanosine-methyltransferase complex (7):
GWHGAORA012972, GWHGAORA012985, GWHGAORA025903, GWHGAORA025941, GWHGAORA035958, GWHGAORA057641, GWHGAORA057669

RNA processing > RNA modification > tRNA methylation > TRM8-TRM82 tRNA guanosine-methyltransferase complex (5):
- GWHGAORA016681
- GWHGAORA019615
- GWHGAORA050934
- GWHGAORA050953
- GWHGAORA056541

RNA processing > RNA modification > tRNA methylation > TRM9-TRM112 tRNA uridine-methyltransferase complex (5):
- GWHGAORA025279
- GWHGAORA049609
- GWHGAORA052302
- GWHGAORA060747
- GWHGAORA060762

RNA processing > RNA modification > tRNA methylation > TRM11-TRM112 tRNA guanosine-methyltransferase complex (4):
GWHGAORA024014, GWHGAORA049609, GWHGAORA052302, GWHGAORA059420

RNA processing > RNA modification > tRNA methylation > tRNA guanosine-methyltransferase (TRM1) (3):
- GWHGAORA027085
- GWHGAORA055435
- GWHGAORA016492

RNA processing > RNA modification > tRNA methylation > tRNA uridine-methyltransferase (TRM2) (5):
GWHGAORA029936, GWHGAORA033955, GWHGAORA040979, GWHGAORA040984, GWHGAORA041007

RNA processing > RNA modification > tRNA methylation > tRNA guanosine-methyltransferase (TRM3) (1):
GWHGAORA054042

RNA processing > RNA modification > tRNA methylation > tRNA cytidine-methyltransferase (TRM4) (4):
GWHGAORA007820, GWHGAORA047944, GWHGAORA036736, GWHGAORA011776
